D-Amino acid metabolism - Helicobacter apodemus
KEGG pathway had00470
Organism: Helicobacter apodemus (Prokaryotes > Bacteria > Campylobacterota > Helicobacter)
Derived from the reference map by orthology, which does not show that the pathway is active here.
Only part of this genome's gene assignments is listed here.
Class: Metabolism > Metabolism of other amino acids

[Reactions]
* meso-2,6-Diaminoheptanedioate => L-Lysine. meso-2,6-Diaminoheptanedioate <=> L-Lysine + CO2 (R00451, EC 4.1.1.20). Catalysed by diaminopimelate decarboxylase: lysA (CDV25_03480).
